A KEGG organism pathway
Organism: Carlito syrichta (Philippine tarsier) (Eukaryotes > Animals > Mammals > Primates)
The steps and any description are KEGG's general ones. This genome's genes are matched to them by orthology.

[Interactions and regulation (reference wiring, genes placed by orthology)]
- DCHS1/DCHS2 binds FAT4.
- 103275739 [CSNK1E] activates FAT4 by phosphorylation.
- LIX1L activates FAT4.
- LLGL1/LLGL2 inhibits PRKCI.
- PRKCI indirectly activates RASSF4/RASSF2.
- ACTG1 group (ACTG1, 103252825 [ACTB_G1], 103258260 [ACTB_G1], 103263822 [ACTB_G1]) indirectly inhibits LATS1/LATS2.
- LATS1/LATS2 inhibits YAP1 by phosphorylation.
- RERE binds FAT4.
- MAPK9/MAPK10/MAPK8 indirectly inhibits LATS1/LATS2.
- NF2 binds WWC1.
- NF2 activates SAV1.
- WWC1 activates SAV1.
- The complex of YAP1 + TEAD3 group (TEAD3, TEAD2, TEAD4, 103263707 [TEAD]) induces expression of CCNE1/CCNE2, MYC, WWC1, CRB1/103252448 [CRB] and WNT1.
- CRB1/103252448 [CRB] binds CRB1/103252448 [CRB].
- AJUBA/LIMD1 inhibits SAV1 and LATS1/LATS2.
- LLGL1/LLGL2 indirectly inhibits YAP1.
- The complex of TSHZ3/TSHZ2/TSHZ1 + YAP1 induces expression of MYC.

[Genes]
- WNT1 (103273454): proto-oncogene Wnt-1 [K03209]
- PPP2R1B (103256338): serine/threonine-protein phosphatase 2A 65 kDa regulatory subunit A beta isoform isoform X3 [K03456]
- PPP2R1A (103258353): serine/threonine-protein phosphatase 2A 65 kDa regulatory subunit A alpha isoform isoform X1 [K03456]
- PARD3 (103268248): partitioning defective 3 homolog isoform X1 [K04237]
- 103252361: serine/threonine-protein phosphatase 2A 55 kDa regulatory subunit B beta isoform isoform X1 [K04354]
- 103254381: serine/threonine-protein phosphatase 2A 55 kDa regulatory subunit B delta isoform-like [K04354]
- 103262435: serine/threonine-protein phosphatase 2A 55 kDa regulatory subunit B gamma isoform-like [K04354]
- PPP2R2A (103263175): serine/threonine-protein phosphatase 2A 55 kDa regulatory subunit B alpha isoform [K04354]
- MYC (103264057): myc proto-oncogene protein [K04377]
- 103261468: serine/threonine-protein phosphatase 2A catalytic subunit beta isoform isoform X2 [K04382; EC 3.1.3.16]
- PPP2CA (103268313): serine/threonine-protein phosphatase 2A catalytic subunit alpha isoform [K04382; EC 3.1.3.16]
- MAPK9 (103252280): mitogen-activated protein kinase 9 isoform X1 [K04440; EC 2.7.11.24]
- MAPK10 (103255312): mitogen-activated protein kinase 10 isoform X1 [K04440; EC 2.7.11.24]
- MAPK8 (103272968): mitogen-activated protein kinase 8 isoform X5 [K04440; EC 2.7.11.24]
- SMAD1 (103274039): mothers against decapentaplegic homolog 1 [K04676]
- RERE (103260629): arginine-glutamic acid dipeptide repeats protein [K05628]
- ACTG1 (103250241): actin, cytoplasmic 2 [K05692]
- 103252825: actin, cytoplasmic 2 [K05692]
- 103258260: actin-like isoform X1 [K05692]
- 103263822: actin, cytoplasmic 1-like isoform X1 [K05692]
- PRKCI (103255106): protein kinase C iota type [K06069; EC 2.7.11.13]
- PALS1 (103274452): MAGUK p55 subfamily member 5 [K06091]
- PARD6B (103255421): partitioning defective 6 homolog beta [K06093]
- PARD6G (103258823): partitioning defective 6 homolog gamma [K06093]
- PARD6A (103268225): partitioning defective 6 homolog alpha [K06093]
- LLGL1 (103268781): lethal(2) giant larvae protein homolog 1 [K06094]
- LLGL2 (103275938): lethal(2) giant larvae protein homolog 2 [K06094]
- MPDZ (103259873): multiple PDZ domain protein [K06095]
- CCNE1 (103267956): G1/S-specific cyclin-E1 [K06626]
- CCNE2 (103277250): G1/S-specific cyclin-E2 isoform X1 [K06626]
- YWHAE (103263133): 14-3-3 protein epsilon isoform X2 [K06630]
- MOB1A (103266740): MOB kinase activator 1 [K06685]
- LATS1 (103254074): serine/threonine-protein kinase LATS1 [K08791; EC 2.7.11.1]
- LATS2 (103270485): serine/threonine-protein kinase LATS2 [K08791; EC 2.7.11.1]
- 103275739: casein kinase I [K08960; EC 2.7.11.1]
- TSHZ3 (103256096): teashirt homolog 3 [K09236]
- TSHZ2 (103260602): teashirt homolog 2 [K09236]
- TSHZ1 (103276528): LOW QUALITY PROTEIN: teashirt homolog 1 [K09236]
- TEAD3 (103261448): transcriptional enhancer factor TEF-5 [K09448]
- 103263707: transcriptional enhancer factor TEF-1 isoform X2 [K09448]
- TEAD2 (103266546): transcriptional enhancer factor TEF-4 isoform X2 [K09448]
- TEAD4 (103271288): transcriptional enhancer factor TEF-3 isoform X1 [K09448]
- RASSF4 (103255355): Ras association domain-containing protein 2/4 [K09851]
- RASSF2 (103271447): Ras association domain-containing protein 2/4 [K09851]
- TP63 (103274066): tumor protein 63 isoform X1 [K10149]
- DLG1 (103276722): disks large homolog 1 isoform X2 [K12076]
- SCRIB (103259050): protein scribble homolog isoform X1 [K16175]
- YWHAZ (103261347): 14-3-3 protein zeta/delta [K16197]
- YWHAB (103269337): 14-3-3 protein beta/alpha isoform X2 [K16197]
- YWHAQ (103273751): 14-3-3 protein theta [K16197]
- DCHS1 (103257956): protocadherin-16/23 [K16507]
- DCHS2 (103268049): protocadherin-16/23 [K16507]
- FAT4 (103250009): protocadherin Fat 4 [K16669]
- LIX1L (103268452): LIX1-like protein [K16673]
- ZDHHC18 (103262716): palmitoyltransferase ZDHHC18 isoform X2 [K16675; EC 2.3.1.225]
- 103265028: probable palmitoyltransferase ZDHHC14 isoform X1 [K16675; EC 2.3.1.225]
- LPP (103260835): lipoma-prefererred partner [K16676]
- CRB1 (103249577): protein crumbs [K16681]
- 103252448: protein crumbs [K16681]
- AJUBA (103270271): LIM domain-containing protein ajuba [K16682]
- LIMD1 (103273931): LIM domain-containing protein 1 [K16682]
- NF2 (103271683): merlin isoform X2 [K16684]
- WWC1 (103257102): protein KIBRA [K16685]
- SAV1 (103276414): scaffold protein salvador [K16686]
- YAP1 (103261078): transcriptional coactivator YAP1 [K16687]
- DLG5 (103261378): discs large protein 5 [K24050]

This pathway is Hippo signaling pathway - fly - Carlito syrichta (Philippine tarsier).
KEGG pathway csyr04391
Class: Environmental Information Processing > Signal transduction
